# Vesicle trafficking > multi-pathway trafficking regulation > vesicle tethering > RAB-GTPase membrane association > RAB-GDI displacement factor (GDF) activities > A-class Rab-GDF protein

Organism: Manihot esculenta
Source: MapMan bin assignment (MapMan store resource 540)

Genes assigned to this bin (5):
- LOC110624131 (PRA1 family protein A3)
- LOC110623805 (PRA1 family protein A1)
- manes.10g024600
- LOC110625321 (PRA1 family protein A3)
- LOC110618579 (PRA1 family protein A3)

Identifier: 22.5.2.4.3.1
Parent bin: Vesicle trafficking > multi-pathway trafficking regulation > vesicle tethering > RAB-GTPase membrane association > RAB-GDI displacement factor (GDF) activities
